Pathway: Starch and sucrose metabolism - Rhodospirillum centenum
KEGG pathway rce00500
Organism: Rhodospirillum centenum (Prokaryotes > Bacteria > Alphaproteobacteria > Rhodospirillum)
Genes are placed on KEGG's reference pathway by orthology. The organism may not use every step.
Class: Metabolism > Carbohydrate metabolism

Glycogen biosynthesis, glucose-1P => glycogen/starch (module M00854, complete in this genome):
(1) D-Glucose 1-phosphate => UDP-glucose. UTP + D-Glucose 1-phosphate <=> Diphosphate + UDP-glucose (R00289, EC 2.7.7.9). Catalysed by UTP--glucose-1-phosphate uridylyltransferase: galU (RC1_1699).
(2) UDP-glucose => Amylose. Reaction R00292. No gene is listed for this step.
(3) From the substrate of step 1: D-Glucose 1-phosphate => ADP-glucose. ATP + D-Glucose 1-phosphate <=> Diphosphate + ADP-glucose (R00948, EC 2.7.7.27). Catalysed by glucose-1-phosphate adenylyltransferase: glgC (RC1_2745).
(4) ADP-glucose => Amylose. ADP-glucose + Amylose <=> ADP + Amylose (R02421, EC 2.4.1.21). Catalysed by starch synthase: glgA (RC1_2746).
(5) Amylose <=> Starch (R02110, EC 2.4.1.18). Catalysed by 1,4-alpha-glucan branching enzyme: glgB (RC1_1747), glgB (RC1_0515).

Trehalose biosynthesis, D-glucose-1P => trehalose (module M00565, partly present):
(1) D-Glucose 1-phosphate => ADP-glucose. Reaction R00948 (glgC), as in step 3 of module M00854.
(2) ADP-glucose => Amylose. Reaction R02421 (glgA), as in step 4 of module M00854.
(3) Amylose => Starch. Reaction R02110 (glgB), as in step 5 of module M00854.
(4) Starch => Maltodextrin. Starch + n H2O <=> (n+1) Maltodextrin (R11261, EC 3.2.1.68). Catalysed by isoamylase: glgX (RC1_0230), glgX (RC1_2270).
(5) Maltodextrin <=> 1-alpha-D-[(1->4)-alpha-D-Glucosyl](n-1)-alpha-D-glucopyranoside (R01824, EC 5.4.99.15). Catalysed by (1->4)-alpha-D-glucan 1-alpha-D-glucosylmutase: treY (RC1_2268).
(6) 1-alpha-D-[(1->4)-alpha-D-Glucosyl](n-1)-alpha-D-glucopyranoside => alpha,alpha-Trehalose. Reaction R11256. No gene is listed for this step.

Further reactions:
Starch => D-Glucose 1-phosphate. Starch + Orthophosphate <=> Amylose + D-Glucose 1-phosphate (R02111, EC 2.4.1.1). Catalysed by glycogen phosphorylase: glgP (RC1_0864); 4-alpha-glucanotransferase: malQ (RC1_1748); glycogen debranching enzyme: treZ (RC1_2119).
D-Glucose 1-phosphate => CDP-glucose. CTP + D-Glucose 1-phosphate <=> Diphosphate + CDP-glucose (R00956, EC 2.7.7.33). Catalysed by glucose-1-phosphate cytidylyltransferase: rfbF (RC1_3988), rfbF (RC1_3996), rfbF (RC1_3780).
D-Glucose => D-Glucose 6-phosphate. ATP + D-Glucose <=> ADP + D-Glucose 6-phosphate (R00299, EC 2.7.1.2). Catalysed by glucokinase: glk (RC1_3514).
D-Glucose 6-phosphate <=> D-Fructose 6-phosphate (R00771, EC 5.3.1.9). Catalysed by glucose-6-phosphate isomerase: pgi (RC1_3592).
UDP-glucose + D-Glucose 6-phosphate => alpha,alpha'-Trehalose 6-phosphate. UDP-glucose + alpha-D-Glucose 6-phosphate <=> UDP + alpha,alpha'-Trehalose 6-phosphate (R02737, EC 2.4.1.15). Catalysed by trehalose 6-phosphate synthase: otsA (RC1_3515).
alpha,alpha'-Trehalose 6-phosphate => alpha,alpha-Trehalose. alpha,alpha'-Trehalose 6-phosphate + H2O <=> alpha,alpha-Trehalose + Orthophosphate (R02778, EC 3.1.3.12). Catalysed by trehalose 6-phosphate phosphatase: otsB (RC1_1412).
alpha-Maltose 1-phosphate => Amylose. alpha-Maltose 1-phosphate + Amylose(n) <=> Orthophosphate + Amylose(n+2) (R09994, EC 2.4.99.16). Catalysed by starch synthase (maltosyl-transferring): RC1_0519.
Starch <=> Dextrin + Maltose (R02112, EC 3.2.1.1). Catalysed by maltose alpha-D-glucosyltransferase / alpha-amylase: treS (RC1_0516).
Maltose => D-Glucose. Maltose + H2O <=> 2 D-Glucose (R00028, EC 3.2.1.20). Catalysed by alpha-glucosidase: aglA (RC1_1702), aglA (RC1_3326).
Maltose <=> alpha,alpha-Trehalose (R01557, EC 5.4.99.16). Catalysed by maltose alpha-D-glucosyltransferase / alpha-amylase: treS.
Maltose => D-Glucose + Amylose. Amylose + n D-Glucose <=> n Maltose (R05196, EC 2.4.1.25). Catalysed by 4-alpha-glucanotransferase: malQ.
Maltodextrin => Maltose. Maltodextrin + H2O <=> Maltose (R11262, EC 3.2.1.1). Catalysed by maltose alpha-D-glucosyltransferase / alpha-amylase: treS.
Sucrose => D-Glucose + D-Fructose. Sucrose + H2O <=> D-Fructose + D-Glucose (R00801, EC 3.2.1.20). Catalysed by alpha-glucosidase: aglA.
D-Fructose => D-Fructose 6-phosphate. ATP + D-Fructose <=> ADP + D-Fructose 6-phosphate (R00760, EC 2.7.1.4). Catalysed by fructokinase: RC1_0837.

Compounds on the reference map, across all species:
UDP-glucose; D-Glucose; D-Fructose 6-phosphate; Sucrose; D-Glucose 6-phosphate; D-Fructose; D-Glucose 1-phosphate; Cellobiose; Maltose; Isomaltose; Starch; Dextran; GDP-glucose; ADP-glucose; CDP-glucose; beta-D-Glucose 1-phosphate; alpha,alpha'-Trehalose 6-phosphate; Amylose; Dextrin; Cellulose; beta-D-Glucoside; 1,3-beta-D-Glucan; Cyclomaltodextrin; alpha,alpha-Trehalose; alpha-D-Glucose 1,6-bisphosphate; Levanbiose; Cellodextrin; Maltodextrin; Sucrose 6'-phosphate; Maltose 6'-phosphate; (2,1-beta-D-Fructosyl)n; 6-Phospho-beta-D-glucosyl-(1,4)-D-glucose; 3-Ketosucrose; Levan; 1-alpha-D-[(1->4)-alpha-D-Glucosyl](n-1)-alpha-D-glucopyranoside; Sucrose 6-phosphate; alpha-Maltose 1-phosphate

Modules complete in this genome:
Glycogen biosynthesis, glucose-1P => glycogen/starch (M00854)

Related pathways:
Glycolysis / Gluconeogenesis; Amino sugar and nucleotide sugar metabolism
